Streptomycin biosynthesis - Xenorhabdus doucetiae
KEGG pathway xdo00521
Organism: Xenorhabdus doucetiae (Prokaryotes > Bacteria > Enterobacteria > Xenorhabdus)
Genes are placed on KEGG's reference pathway by orthology. The organism may not use every step.
Class: Metabolism > Biosynthesis of other secondary metabolites

dTDP-L-Rha biosynthesis, Glc-1P => dTDP-L-Rha (module M00793, partly present):
1. D-Glucose 1-phosphate => dTDP-glucose. dTTP + D-Glucose 1-phosphate <=> Diphosphate + dTDP-glucose (R02328, EC 2.7.7.24). Catalysed by glucose-1-phosphate thymidylyltransferase: rmlA (XDD1_0351).
2. dTDP-glucose => dTDP-4-oxo-6-deoxy-D-glucose. dTDP-glucose <=> dTDP-4-oxo-6-deoxy-D-glucose + H2O (R06513, EC 4.2.1.46). Catalysed by dTDP-glucose 4,6-dehydratase: rffG (XDD1_0350).
3. dTDP-4-oxo-6-deoxy-D-glucose => dTDP-4-dehydro-beta-L-rhamnose. Reaction R06514. No gene is listed for this step.
4. dTDP-4-dehydro-beta-L-rhamnose => dTDP-L-rhamnose. dTDP-L-rhamnose + NADP+ <=> dTDP-4-dehydro-beta-L-rhamnose + NADPH + H+ (R02777, EC 1.1.1.133). Catalysed by dTDP-4-dehydrorhamnose reductase: qnlA (XDD1_0163).

Further reactions:
* D-Glucose 1-phosphate <=> D-Glucose 6-phosphate (R08639, EC 5.4.2.2). Catalysed by phosphoglucomutase: pgm (XDD1_1323).
* 1D-myo-Inositol 3-phosphate => myo-Inositol. 1D-myo-Inositol 3-phosphate + H2O <=> myo-Inositol + Orthophosphate (R01187, EC 3.1.3.25). Catalysed by myo-inositol-1(or 4)-monophosphatase: suhB (XDD1_2790).
* myo-Inositol => 2,4,6/3,5-Pentahydroxycyclohexanone. myo-Inositol + NAD+ <=> 2,4,6/3,5-Pentahydroxycyclohexanone + NADH + H+ (R01183, EC 1.1.1.18). Catalysed by myo-inositol 2-dehydrogenase / D-chiro-inositol 1-dehydrogenase: idhA (XDD1_1039).
* D-Glucose => D-Glucose 6-phosphate. ATP + D-Glucose <=> ADP + D-Glucose 6-phosphate (R00299, EC 2.7.1.2). Catalysed by glucokinase: glk (XDD1_3223).
